(S)-3-hydroxy-3-methylglutaryl-CoA degradation in Pandoraea bronchicola

Class: Metabolic intermediate metabolism. Proteins placed by automatic annotation (unreviewed entries).

Sub-pathway: acetoacetate from (S)-3-hydroxy-3-methylglutaryl-CoA
Step 1 of 1: hydroxymethylglutaryl-CoA lyase (EC 4.1.3.4). Genes: PBR20603_00440 (A0A5E5BQI6)
  (3S)-3-hydroxy-3-methylglutaryl-CoA = acetoacetate + acetyl-CoA [RHEA:24404]
